Organism: Brassica napus
Source: MapMan bin assignment (PLAZA 5.0)

Receptor activities (102):
C09p48730, C07p29150, C03p02620, C09p30260, A03p40480, C04p49480, C02p30460, A04p10940, C04p68130, A10p10670, C06p17880, A03p21170, C07p49200, A09p55400, C05p48330, C06p44880, C05p22350, A06p46310, C06p44890, A03p50810, C04p44670, C03p17950, C03p25020, C03p12180, A04p29340,
A05p31840, C02p21070, A04p30720, A05p06110, A02p18390, A09p22530, C04p44690, C03p38810, A07p33340, C08p09780, C06p39730, C09p42960, A03p10590, C01p23870, C06p27650, C01p12580, A08p30830, A01p18920, A07p37220, A09p41610, A01p09920, C03p49320, C02p18610, C01p24280, C05p20950,
A03p31800, A08p13370, C06p47060, A03p15350, A01p19320, A10p18670, A09p23470, C01p21820, C09p28870, C08p18090, A10p00570, A04p15260, C01p11680, C07p54700, C05p00610, A02p18800, A02p32160, A07p25660, C04p07040, A06p13480, C08p05010, A03p02300, A05p07700, A03p22720, C07p32110,
C08p38370, A10p30790, A07p37200, C09p71280, C04p66620, A07p38910, BNapus_Darmor_BZH_scaffold_38p00880, C06p39660, C06p35920, C04p09350, A04p10950, C05p15980, C03p26930, C09p54610, C02p49740, A06p44340, C02p31210, C07p30100, A08p04580, A07p33320, A02p11250, A01p10660, A02p12960, A07p30950, A05p16160,
A01p17320, A06p45660

Signal transducer (3):
A09p23530, C03p11870, A03p10340

Signal transducer (8):
A02p31730, C09p29980, C07p31610, A06p11090, A06p44640, A09p23230, C05p13220, C02p49110

Signal transducer (2):
A03p06030, C03p07080

Signal transducer (2):
A09p48540, C08p30840

Modulator (2):
A03p06120, C03p07120

Modulator (2):
A10p26420, C09p65590

MapMan bin: Phytohormone action > abscisic acid > perception and signalling
Identifier: 11.1.2
Parent bin: Phytohormone action > abscisic acid
Child terms with annotated genes: Phytohormone action > abscisic acid > perception and signalling > receptor activities (102); Phytohormone action > abscisic acid > perception and signalling > signal transducer (AIP2) (3); Phytohormone action > abscisic acid > perception and signalling > signal transducer (RHA2) (8); Phytohormone action > abscisic acid > perception and signalling > signal transducer (KEG) (2); Phytohormone action > abscisic acid > perception and signalling > signal transducer (SDIR1) (2); Phytohormone action > abscisic acid > perception and signalling > perception modulator (ABAR) (2); Phytohormone action > abscisic acid > perception and signalling > perception modulator (SOAR) (2)
